Organism: Haloferax volcanii DS2, genome GCF_000025685.1 (Euryarchaeota); 3 of 4 orthologous groups of one pathway present.

- SerA, Phosphoglycerate dehydrogenase (COG0111; EC 1.1.1.95): HVO_RS01285 (WP_004041274.1, 322 aa), HVO_RS05285 (WP_004045234.1, 324 aa), HVO_RS13960 (WP_013035655.1, 308 aa), HVO_RS17485 (WP_004042769.1, 319 aa), HVO_RS19055 (WP_004044835.1, 525 aa)
- SerB, Phosphoserine phosphatase (COG0560; EC 3.1.3.3): HVO_RS19040 (WP_004044832.1, 215 aa)
- GlyA, Glycine/serine hydroxymethyltransferase (COG0112; EC 2.1.2.1): HVO_RS00020 (WP_004041149.1, 415 aa), HVO_RS18540 (WP_004044678.1, 415 aa)
Not found in this genome: SerC (COG1932)

Pathway or system: Serine biosynthesis.
